Ribosome - Methanospirillum lacunae
KEGG pathway mlaa03010
Organism: Methanospirillum lacunae (Prokaryotes > Archaea > Methanobacteriota > Methanospirillum)
Projected from a reference pathway through KEGG orthologs, so not all of it need apply to this organism.
Only part of this genome's gene assignments is listed here.
Class: Genetic Information Processing > Translation

[Genes]
  rplX (ACKUB0_02185): large subunit ribosomal protein L24 [K02895]
